A KEGG organism pathway
Organism: Mycobacterium lacus (Prokaryotes > Bacteria > Actinomycetota > Mycobacterium)
Genes are placed on KEGG's reference pathway by orthology. The organism may not use every step.
Only part of this genome's gene assignments is listed here.

Interactions and regulation (reference wiring, genes placed by orthology)
  MLAC_09820 [MMAB] activates Cob(II)alamin by binding.
  Cobamide coenzyme activates mutA/mutB.

Genes
  metH (MLAC_21270): methionine synthase [K00548; EC 2.1.1.13]
  MLAC_09820: cob(I)yrinic acid a,c-diamide adenosyltransferase [K00798; EC 2.5.1.17]
  mutA (MLAC_13640): putative methylmalonyl-CoA mutase small subunit [K01847; EC 5.4.99.2]
  mutB (MLAC_13650): putative methylmalonyl-CoA mutase large subunit [K01847; EC 5.4.99.2]

The pathway described above: Cobalamin transport and metabolism - Mycobacterium lacus
KEGG pathway mlj04980
Class: Organismal Systems > Digestive system
